Pathway: Mycolic acid biosynthesis - Chlamydia muridarum Nigg
KEGG pathway cmu00074
Organism: Chlamydia muridarum Nigg (Prokaryotes > Bacteria > Chlamydiota > Chlamydia)
The steps and any description are KEGG's general ones. This genome's genes are matched to them by orthology.
Class: Metabolism > Lipid metabolism

Reactions
Malonyl-CoA + Acyl-carrier protein => Malonyl-[acyl-carrier protein]. Malonyl-CoA + Acyl-carrier protein <=> CoA + Malonyl-[acyl-carrier protein] (R01626, EC 2.3.1.39). Catalysed by [acyl-carrier-protein] S-malonyltransferase: fabD (TC_0509).
Apo-[acyl-carrier protein] => Acyl-carrier protein. CoA + Apo-[acyl-carrier protein] <=> Adenosine 3',5'-bisphosphate + Acyl-carrier protein (R01625, EC 2.7.8.7). Catalysed by holo-[acyl-carrier protein] synthase: acpS (TC_0376).
